Dimethylallyl diphosphate biosynthesis in Blastobotrys ciferrii

Class: Isoprenoid biosynthesis. Proteins placed by automatic annotation (unreviewed entries).

Sub-pathway: dimethylallyl diphosphate from isopentenyl diphosphate
Step 1 of 1: isopentenyl-diphosphate Delta-isomerase (EC 5.3.3.2). Genes: TRICI_006293 (A0A642UJ23)
  isopentenyl diphosphate = dimethylallyl diphosphate [RHEA:23284]
